A KEGG organism pathway
Organism: Phyllobacterium zundukense (Prokaryotes > Bacteria > Alphaproteobacteria > Phyllobacterium)
Derived from the reference map by orthology, which does not show that the pathway is active here.

[Reactions]
- 1-Hydroxymethylnaphthalene => 1-Naphthaldehyde. 1-Hydroxymethylnaphthalene + NAD+ <=> 1-Naphthaldehyde + NADH + H+ (R06917, EC 1.1.1.1). Catalysed by S-(hydroxymethyl)glutathione dehydrogenase / alcohol dehydrogenase: BLM14_16475; alcohol dehydrogenase, propanol-preferring: BLM14_18180.
- (2-Naphthyl)methanol => 2-Naphthaldehyde. (2-Naphthyl)methanol + NAD+ <=> 2-Naphthaldehyde + NADH + H+ (R06927, EC 1.1.1.1). Catalysed by S-(hydroxymethyl)glutathione dehydrogenase / alcohol dehydrogenase: BLM14_16475; alcohol dehydrogenase, propanol-preferring: BLM14_18180.

Name of this pathway: Naphthalene degradation - Phyllobacterium zundukense
KEGG pathway pht00626
Class: Metabolism > Xenobiotics biodegradation and metabolism
